MapMan bin: Protein translocation > nucleus > nucleocytoplasmic transport > cargo receptor activities > export karyopherin (XPO7)
Species: Zoysia japonica ssp. nagirizaki
Database: MapMan bin assignment (PLAZA 5.0)
Identifier: 23.5.1.2.14
Parent bin: Protein translocation > nucleus > nucleocytoplasmic transport > cargo receptor activities

Genes assigned to this bin (1):
- Zjn_sc00184.1.g00130.1.sm.mkhc
